AGORA2 Selenomonas infelix ATCC 43532: Reactions with no subsystem
Organism: Selenomonas infelix ATCC 43532
16 reactions and 4 genes.

1. ATP synthase (four protons for one ATP), periplasmatic (ATPS4pp)
   ADP [cytosol] + 4 H+ [periplasm] + phosphate [cytosol] -> ATP [cytosol] + H2O [cytosol] + 3 H+ [cytosol]

2. cytochrome oxidase bd (ubiquinol-8: 2 protons), periplasmatic (CYTBDpp)
   2 H+ [cytosol] + 0.5 O2 [cytosol] + Ubiquinol-8 [cytosol] -> H2O [cytosol] + 2 H+ [periplasm] + Ubiquinone-8 [cytosol]

3. formate dehydrogenase (quinone-8: 2 protons), periplasmatic (FDH2pp)
   Formate [cytosol] + 3 H+ [cytosol] + Ubiquinone-8 [cytosol] -> CO2 [cytosol] + 2 H+ [periplasm] + Ubiquinol-8 [cytosol]

4. hydrogen:ferredoxin oxidoreductase (HYD4), EC 1.12.7.2
   Reduced ferredoxin -> Oxidized ferredoxin + Hydrogen  (cytosol)

5. hydrogenase (ubiquinone-8: 2 protons), periplasmatic (HYD1pp)
   Hydrogen [cytosol] + 2 H+ [cytosol] + Ubiquinone-8 [cytosol] -> 2 H+ [periplasm] + Ubiquinol-8 [cytosol]

6. Hydrogenase (menaquinone8: 2 protons), periplasmatic (HYD2pp)
   Hydrogen [cytosol] + 2 H+ [cytosol] + Menaquinone 8 [cytosol] -> 2 H+ [periplasm] + Menaquinol 8 [cytosol]

7. cytochrome oxidase bd (menaquinol-8: 2 protons), periplasmatic (CYTBD2pp)
   2 H+ [cytosol] + Menaquinol 8 [cytosol] + 0.5 O2 [cytosol] -> H2O [cytosol] + 2 H+ [periplasm] + Menaquinone 8 [cytosol]

8. NADH dehydrogenase (menaquinone-8 & 0 protons) (NADH10), EC 1.6.5.3
   H+ + Menaquinone 8 + NADH -> Menaquinol 8 + NAD+  (cytosol)
   Genes: HMPREF9334_RS07115

9. Nitrate reductase (Menaquinol-8), periplasmatic (NO3R2pp)
   2 H+ [cytosol] + Menaquinol 8 [cytosol] + Nitrate [cytosol] -> H2O [cytosol] + 2 H+ [periplasm] + Menaquinone 8 [cytosol] + Nitrite [cytosol]

10. bio1
   0.0030965 10-Formyltetrahydrofolate + 0.0030965 2-Demethylmenaquinone 8 + 0.0030965 5-Methyltetrahydrofolate + 0.0030965 acyl carrier protein + 0.025011 Peptidoglycan polymer (n subunits) + 0.0030965 Adenosylcobalamin + 0.42793 L-alanine + 0.0030965 S-Adenosyl-L-methionine + 0.2467 L-arginine + 0.20083 L-asparagine + 0.20083 L-aspartate + 40.1102 ATP + 0.0030965 calcium(2+) + 0.0030965 Chloride + 0.010648 cardiolipin (tetraoctadecanoyl, n-C18:0) + 0.010648 cardiolipin (14-methyl-hexadecanoyl, anteiso-C17) + 0.010648 cardiolipin (15-methyl-hexadecanoyl, iso-C17) + 0.0030965 CoA + 0.0030965 Co2+ + 0.025011 core oligosaccharide lipid A + 0.084104 CTP + 0.0030965 Cu2+ + 0.076147 L-cysteine + 0.014065 dATP + 0.017974 dCTP + 0.017974 dGTP + DNA replication + 0.02504 dTDP-L-rhamnose + 0.014065 dTTP + 0.0030965 FAD + 0.0030965 Fe2+ + 0.0030965 Fe3+ + 0.21909 L-glutamine + 0.21909 L-glutamate + 0.50987 Glycine + 0.0030965 Reduced glutathione + 0.13541 GTP + 35.5403 H2O + 0.079264 L-histidine + 0.2418 L-isoleucine + 0.0030965 potassium + 0.02504 KDO(2)-lipid IV(A) with laurate + 0.37539 L-leucine + 0.28544 L-lysine + 0.1278 L-methionine + 0.0030965 magnesium + 0.0030965 Mn2+ + 0.0030965 Menaquinone 8 + 0.0030965 NAD+ + 0.0030965 NADP+ + 0.010648 phosphatidylethanolamine (dioctadecanoyl, n-C18:0) + 0.010648 Phosphatidylethanolamine (14-methyl-hexadecanoyl, anteiso-C17) + 0.010648 Phosphatidylethanolamine (15-methyl-hexadecanoyl, iso-C17) + 0.010648 Phosphatidylglycerol (dioctadecanoyl, n-C18:0) + 0.010648 Phosphatidylglycerol (14-methyl-hexadecanoyl, anteiso-C17) + 0.010648 Phosphatidylglycerol (15-methyl-hexadecanoyl, iso-C17) + 0.15452 L-phenylalanine + 0.0030965 Protoheme + 0.18435 L-proline + Protein biosynthesis + 0.0030965 Putrescine + 0.0030965 Pyridoxal 5-phosphate + 0.0030965 Ubiquinone-8 + 0.0030965 Riboflavin + RNA transcription + 0.17946 L-serine + 0.0030965 Siroheme + 0.0030965 sulfate + 0.0030965 Spermidine + 0.0030965 5,6,7,8-Tetrahydrofolate + 0.0030965 Thiamine diphosphate + 0.21107 L-threonine + 0.047202 L-tryptophan + 0.12068 L-tyrosine + 0.025011 Undecaprenyl diphosphate + 0.090832 UTP + 0.35223 L-valine + 0.0030965 Zinc -> 0.025011 Peptidoglycan polymer (n-1 subunits) + 40 ADP + 0.0030965 apoprotein + Produced biomass + 0.0030965 Cobinamide + 0.0030965 5,6-Dimethylbenzimidazole + 40 H+ + 39.9969 phosphate + 0.4846 Diphosphate  (cytosol)

11. Cytochrome c nitrite reductase (NTRIR5), EC 1.7.2.2
   6 Ferricytochrome c + 2 H2O + Ammonium <-> 6 Ferrocytochrome C + 8 H+ + Nitrite  (cytosol)
   Genes: HMPREF9334_RS00465

12. Hydrogenase (Demethylmenaquinone-8: 2 protons) (HYD3), EC 1.12.99.6
   2-Demethylmenaquinone 8 + Hydrogen -> 2-Demethylmenaquinol 8  (cytosol)
   Genes: HMPREF9334_RS05070 and HMPREF9334_RS05065

13. NADH dehydrogenase (ubiquinone-8 ) (NADH5), EC 1.6.5.3
   H+ + NADH + Ubiquinone-8 -> NAD+ + Ubiquinol-8  (cytosol)
   Genes: HMPREF9334_RS07115

14. NADH dehydrogenase (ubiquinone-8 & 3.5 protons), periplasmatic (NADH6pp)
   4.5 H+ [cytosol] + NADH [cytosol] + Ubiquinone-8 [cytosol] -> 3.5 H+ [periplasm] + NAD+ [cytosol] + Ubiquinol-8 [cytosol]

15. NADH dehydrogenase (demethylmenaquinone-8 & 0 protons) (NADH9), EC 1.6.5.3
   2-Demethylmenaquinone 8 + H+ + NADH -> 2-Demethylmenaquinol 8 + NAD+  (cytosol)
   Genes: HMPREF9334_RS07115

16. Nitrate reductase (Ubiquinol-8), periplasmatic (NO3R1pp)
   2 H+ [cytosol] + Nitrate [cytosol] + Ubiquinol-8 [cytosol] -> H2O [cytosol] + 2 H+ [periplasm] + Nitrite [cytosol] + Ubiquinone-8 [cytosol]